5-methoxycarbonylmethyl-2-thiouridine-tRNA biosynthesis in Sylvia atricapilla

Class: tRNA modification. Proteins placed by automatic annotation (unreviewed entries).

Other members. Genes: Urm1 (SYLATR_R07717, A0A7K7E565), Elp1 (SYLATR_R04821, A0A7K7EBJ3), Elp6 (SYLATR_R07567, A0A7K7EHE5), Elp4 (SYLATR_R12312, A0A7K7ETK7)
